Viral life cycle - HIV-1 - Kitasatospora sp. MMS16-BH015
KEGG pathway kit03250
Organism: Kitasatospora sp. MMS16-BH015 (Prokaryotes > Bacteria > Actinomycetota > Kitasatospora)
The steps and any description are KEGG's general ones. This genome's genes are matched to them by orthology.
Only part of this genome's gene assignments is listed here.
Class: Genetic Information Processing > Information processing in viruses

Genes
CFP65_3791: Peptidyl-prolyl cis-trans isomerase [K03767; EC 5.2.1.8]
